Serotonin biosynthesis in Calonectris borealis

Class: Aromatic compound metabolism. Proteins placed by automatic annotation (unreviewed entries).

Sub-pathway: serotonin from L-tryptophan
Step 1 of 2: tryptophan 5-monooxygenase (EC 1.14.16.4). Genes: Tph2 (CALBOR_R03310, A0A7L3Y6Y8)
  (6R)-L-erythro-5,6,7,8-tetrahydrobiopterin + L-tryptophan + O2 = 5-hydroxy-L-tryptophan + (4aS,6R)-4a-hydroxy-L-erythro-5,6,7,8-tetrahydrobiopterin [RHEA:16709]
